# Inactive Mitogen-activated protein kinase 1 (Mitogen-activated protein kinase 1, Mapk1, UniProt P63086)

Organism: Rattus norvegicus
Cofactors: Magnesium
EC: 2.7.11.24

## Reactions it takes part in
Inactive Mitogen-activated protein kinase 1 => Active Mitogen-activated protein kinase 1; catalysed by Active Dual specificity mitogen-activated protein kinase kinase 2
Inactive Mitogen-activated protein kinase 1 => Active Mitogen-activated protein kinase 1; catalysed by Active Dual specificity mitogen-activated protein kinase kinase 1

## Function
Serine/threonine kinase which acts as an essential component of the MAP kinase signal transduction pathway. MAPK1/ERK2 and MAPK3/ERK1 are the 2 MAPKs which play an important role in the MAPK/ERK cascade. They participate also in a signaling cascade initiated by activated KIT and KITLG/SCF. Depending on the cellular context, the MAPK/ERK cascade mediates diverse biological functions such as cell growth, adhesion, survival and differentiation through the regulation of transcription, translation, cytoskeletal rearrangements. The MAPK/ERK cascade plays also a role in initiation and regulation of meiosis, mitosis, and postmitotic functions in differentiated cells by phosphorylating a number of transcription factors. About 160 substrates have already been discovered for ERKs. Many of these substrates are localized in the nucleus, and seem to participate in the regulation of transcription upon stimulation. However, other substrates are found in the cytosol as well as in other cellular organelles, and those are responsible for processes such as translation, mitosis and apoptosis. Moreover, the MAPK/ERK cascade is also involved in the regulation of the endosomal dynamics, including lysosome processing and endosome cycling through the perinuclear recycling compartment (PNRC); as well as in the fragmentation of the Golgi apparatus during mitosis. The substrates include transcription factors (such as ATF2, BCL6, ELK1, ERF, FOS, HSF4 or SPZ1), cytoskeletal elements (such as CANX, CTTN, GJA1, MAP2, MAPT, PXN, SORBS3 or STMN1), regulators of apoptosis (such as BAD, BTG2, CASP9, DAPK1, IER3, MCL1 or PPARG), regulators of translation (such as EIF4EBP1) and a variety of other signaling-related molecules (like ARHGEF2, DCC, FRS2 or GRB10). Protein kinases (such as RAF1, RPS6KA1/RSK1, RPS6KA3/RSK2, RPS6KA2/RSK3, RPS6KA6/RSK4, SYK, MKNK1/MNK1, MKNK2/MNK2, RPS6KA5/MSK1, RPS6KA4/MSK2, MAPKAPK3 or MAPKAPK5) and phosphatases (such as DUSP1, DUSP4, DUSP6 or DUSP16) are other substrates which enable the propagation the MAPK/ERK signal to additional cytosolic and nuclear targets, thereby extending the specificity of the cascade. Mediates phosphorylation of TPR in respons to EGF stimulation. May play a role in the spindle assembly checkpoint. Phosphorylates PML and promotes its interaction with PIN1, leading to PML degradation (By similarity). Phosphorylates CDK2AP2 (PubMed:12944431).